Photosynthesis > photophosphorylation > photosystem II > PS-II complex > component PsbL
Marchantia polymorpha, MapMan bin assignment (MapMan store resource 538)

Identifier: 1.1.1.2.6
Parent bin: Photosynthesis > photophosphorylation > photosystem II > PS-II complex

Genes assigned to this bin (1):
- yp_009479632.1
